Organism: Panthera tigris altaica. Proteins placed by automatic annotation (unreviewed entries).

Member: alkylglycerone-phosphate synthase (EC 2.5.1.26). Genes: AGPS (A0A8C9JLH2)
  a long chain fatty alcohol + a 1-acylglycerone 3-phosphate = a 1-O-alkylglycerone 3-phosphate + a long-chain fatty acid + H(+) [RHEA:36171]

Pathway: ether lipid biosynthesis (glycerolipid metabolism) in Panthera tigris altaica.
